AGORA2 Corynebacterium durum F0235: Glutamate metabolism
Organism: Corynebacterium durum F0235
6 reactions and 6 genes.

- D-Glutamate <-> L-glutamate in the cytosol. glutamate racemase (EC 5.1.1.3), encoded by 1035195.3.691.peg.
- ATP + L-glutamate + Ammonium -> ADP + L-glutamine + H+ + phosphate in the cytosol. Glutamine Synthetase (EC 6.3.1.2), encoded by 1035195.3.1565_18.peg or 1035195.3.1589_18.peg.
- L-glutamine + H2O -> L-glutamate + Ammonium in the cytosol. glutaminase (EC 1.4.1.13, 1.4.7.1, 3.5.1.2, 3.5.1.38, 4.3.3.6, 6.3.4.2, 6.3.5.2, 6.3.5.4, 6.3.5.5), encoded by 1035195.3.1616.peg.
- L-glutamate + H2O + NADP+ <-> 2-Oxoglutarate + H+ + NADPH + Ammonium in the cytosol. glutamate dehydrogenase (NADP) (EC 1.4.1.4), encoded by 1035195.3.1400_8.peg.
- 1-Pyrroline-5-carboxylate + 2 H2O + NAD+ -> L-glutamate + H+ + NADH in the cytosol. 1-pyrroline-5-carboxylate dehydrogenase (EC 1.5.1.12), encoded by g.29106.CDS.2151.
- L-Glutamate 5-semialdehyde + H2O + NAD+ -> L-glutamate + 2 H+ + NADH in the cytosol. 1-pyrroline-5-carboxylate dehydrogenase (EC 1.5.1.12), encoded by g.29106.CDS.2151.